Fatty acid beta-oxidation in Sediminibacillus halophilus

Class: Lipid metabolism. Proteins placed by automatic annotation (unreviewed entries).

Member: 3-hydroxyacyl-CoA dehydrogenase (EC 1.1.1.35). Genes: SAMN05216244_1736 (A0A1G9QZ34)
  a (3S)-3-hydroxyacyl-CoA + NAD(+) = a 3-oxoacyl-CoA + NADH + H(+) [RHEA:22432]
